Organism: Corchorus olitorius. Proteins placed by automatic annotation (unreviewed entries).

Sub-pathway: trans-cinnamate from L-phenylalanine
Step 1 of 1: phenylalanine ammonia-lyase (EC 4.3.1.24); phenylalanine/tyrosine ammonia-lyase (EC 4.3.1.25). Genes: COLO4_36662 (A0A1R3G6X5), COLO4_26994 (A0A1R3HTU0), COLO4_21739 (A0A1R3IRE2), COLO4_18142 (A0A1R3JA60)
  L-phenylalanine = (E)-cinnamate + NH4(+) [RHEA:21384]

Pathway: trans-cinnamate biosynthesis (phenylpropanoid metabolism) in Corchorus olitorius.
